Protein modification > lipidation
Helianthus annuus, MapMan bin assignment (PLAZA 5.0)

Identifier: 18.3
Parent bin: Protein modification
Child terms with annotated genes: Protein modification > lipidation > N-terminal myristoylation (3); Protein modification > lipidation > Cys-linked prenylation (4); Protein modification > lipidation > Cys-linked S-acylation (3); Protein modification > lipidation > glycophosphatidylinositol (GPI) anchor addition (25)

Protein modification > lipidation > N-terminal myristoylation (3):
- HanXRQChr05g0141751
- HanXRQChr11g0336241
- HanXRQChr15g0494321

Protein modification > lipidation > Cys-linked prenylation (4):
HanXRQChr01g0017141, HanXRQChr07g0186111, HanXRQChr07g0198731, HanXRQChr14g0458171

Protein modification > lipidation > Cys-linked S-acylation (3):
- HanXRQChr10g0319961
- HanXRQChr09g0241841
- HanXRQChr05g0143461

Protein modification > lipidation > glycophosphatidylinositol (GPI) anchor addition (25):
- HanXRQChr01g0015131
- HanXRQChr01g0023931
- HanXRQChr03g0061381
- HanXRQChr03g0066861
- HanXRQChr03g0083581
- HanXRQChr03g0085661
- HanXRQChr04g0108251
- HanXRQChr04g0115041
- HanXRQChr04g0118971
- HanXRQChr07g0189551
- HanXRQChr07g0196751
- HanXRQChr09g0244361
- HanXRQChr09g0265861
- HanXRQChr10g0298641
- HanXRQChr10g0302581
- HanXRQChr11g0323321
- HanXRQChr14g0454151
- HanXRQChr15g0475291
- HanXRQChr15g0480201
- HanXRQChr16g0499441
- HanXRQChr17g0536551
- HanXRQChr17g0545891
- HanXRQChr17g0548481
- HanXRQChr17g0554761
- HanXRQChr17g0561891
